DTDP-L-rhamnose biosynthesis in Bradyrhizobium rifense

Class: Carbohydrate biosynthesis. Proteins placed by automatic annotation (unreviewed entries).

Member: dTDP-4-dehydrorhamnose 3,5-epimerase (EC 5.1.3.13). Genes: rfbC (FXB40_21930, A0A5D3KB09)
  dTDP-4-dehydro-6-deoxy-alpha-D-glucose = dTDP-4-dehydro-beta-L-rhamnose [RHEA:16969]
Member: dTDP-4-dehydrorhamnose reductase (EC 1.1.1.133). Genes: rfbD (FXB40_28110, A0A5D3K8H7), FXB40_28000 (A0A5D3KAM2), rfbD (FXB40_21935, A0A5D3KE28)
  dTDP-beta-L-rhamnose + NADP(+) = dTDP-4-dehydro-beta-L-rhamnose + NADPH + H(+) [RHEA:21796]
